Organism: Aquariibacter albus. Proteins placed by automatic annotation (unreviewed entries).

Sub-pathway: protoheme from protoporphyrin-IX
Step 1 of 1: protoporphyrin ferrochelatase (EC 4.98.1.1); coproporphyrin ferrochelatase (EC 4.99.1.9). Genes: hemH (H4F90_04590, A0A839HIF1)
  heme b + 2 H(+) = protoporphyrin IX + Fe(2+) [RHEA:22584]
  Fe-coproporphyrin III + 2 H(+) = coproporphyrin III + Fe(2+) [RHEA:49572]

Pathway: protoheme biosynthesis (porphyrin-containing compound metabolism) in Aquariibacter albus.
